Calvin cycle in Camphora micrantha

Class: Carbohydrate biosynthesis. Proteins placed by automatic annotation (unreviewed entries).

Member: phosphoribulokinase (EC 2.7.1.19). Genes: CKAN_01622500 (A0A3S3MPB3), CKAN_00349300 (A0A3S3PY64), CKAN_00972000 (A0A3S3Q984), CKAN_01573900 (A0A3S3QMP4), CKAN_01574400 (A0A443P7S0)
  D-ribulose 5-phosphate + ATP = D-ribulose 1,5-bisphosphate + ADP + H(+) [RHEA:19365]
